Pathway: Galactose metabolism - Roseovarius faecimaris
KEGG pathway rom00052
Organism: Roseovarius faecimaris (Prokaryotes > Bacteria > Alphaproteobacteria > Roseovarius)
Derived from the reference map by orthology, which does not show that the pathway is active here.
Class: Metabolism > Carbohydrate metabolism

## Reactions
UDP-alpha-D-galactose <=> UDP-glucose. UDP-glucose <=> UDP-alpha-D-galactose (R00291, EC 5.1.3.2). Catalysed by UDP-glucose 4-epimerase: galE (EI983_18180).
D-Galactonate => 2-Dehydro-3-deoxy-D-galactonate. D-Galactonate <=> 2-Dehydro-3-deoxy-D-galactonate + H2O (R03033, EC 4.2.1.6). Catalysed by galactonate dehydratase: EI983_11695.
alpha-D-Glucose <=> alpha-D-Glucose 6-phosphate. ATP + alpha-D-Glucose <=> ADP + alpha-D-Glucose 6-phosphate (R01786, EC 2.7.1.2). Catalysed by glucokinase: EI983_15740.
D-Glucose 1-phosphate <=> UDP-glucose. UTP + D-Glucose 1-phosphate <=> Diphosphate + UDP-glucose (R00289, EC 2.7.7.9). Catalysed by UTP--glucose-1-phosphate uridylyltransferase: EI983_18185.
D-Glucose 1-phosphate <=> alpha-D-Glucose 6-phosphate (R00959, EC 5.4.2.2). Catalysed by phosphomannomutase / phosphoglucomutase: EI983_03255.
